Selenocysteinyl-tRNA(Sec) biosynthesis in Ruegeria halocynthiae

Class: Aminoacyl-tRNA biosynthesis. Proteins placed by automatic annotation (unreviewed entries).

Sub-pathway: L-seryl-tRNA(Sec) from L-serine and tRNA(Sec)
Step 1 of 1: serine--tRNA ligase (EC 6.1.1.11). Genes: serS (SAMN05444358_101337, A0A1H2S290)
  tRNA(Ser) + L-serine + ATP = L-seryl-tRNA(Ser) + AMP + diphosphate + H(+) [RHEA:12292]
  tRNA(Sec) + L-serine + ATP = L-seryl-tRNA(Sec) + AMP + diphosphate + H(+) [RHEA:42580]
